Organism: Rattus norvegicus (translated from human by orthology)

Regulation collected from pathway and interaction resources:
1. Binding partners, no direction known: Cog3 [HINT, HPRD; PMID 11929878, 33961781, 11980916, 15047703]

Target: Cog1
Identifier: A0A8I6AFV4